Organism: Psychrobacter frigidicola. Proteins placed by automatic annotation (unreviewed entries).

Sub-pathway: 7,8-dihydroneopterin triphosphate from GTP
Step 1 of 1: GTP cyclohydrolase I (EC 3.5.4.16). Genes: folE (ES754_03085, A0A5C7A8C6)
  GTP + H2O = 7,8-dihydroneopterin 3'-triphosphate + formate + H(+) [RHEA:17473]

Pathway: 7,8-dihydroneopterin triphosphate biosynthesis (cofactor biosynthesis) in Psychrobacter frigidicola.
